A KEGG organism pathway
Organism: Mycolicibacterium tokaiense (Prokaryotes > Bacteria > Actinomycetota > Mycolicibacterium)
Derived from the reference map by orthology, which does not show that the pathway is active here.

[Genes]
MTOK_27160: short-chain dehydrogenase [K00076; EC 1.1.1.159]
MTOK_37210: oxidoreductase [K00076; EC 1.1.1.159]
MTOK_10360: AMP-dependent synthetase [K15868; EC 6.2.1.7]

The pathway described above: Secondary bile acid biosynthesis - Mycolicibacterium tokaiense
KEGG pathway mty00121
Class: Metabolism > Lipid metabolism
